UTP and CTP dephosphorylation II

Organism: Panicum virgatum
Source: SwitchgrassCyc enzyme list, placed on PMN pathways by enzyme name (computationally predicted pathway/genome database)

Reactions in order:
1. ATP + UTP + L-glutamine + H2O => 2 H+ + ADP + phosphate + CTP + L-glutamate (EC 6.3.4.2; CTPSYN-RXN)
   enzyme: CTP synthetase, encoded by Pavir.4KG175600, Pavir.3NG180570, Pavir.3NG237700, Pavir.5NG284700, Pavir.5NG408280, Pavir.9KG009636, Pavir.3KG314000, Pavir.3KG512000, Pavir.7NG026868, Pavir.5KG429900, Pavir.5KG414400
2. 2 H2O + CTP => 2 H+ + 2 phosphate + CMP (EC 3.6.1.5; RXN-12200)
   no enzyme is linked to this step in the database
3. 2 H2O + UTP => 2 H+ + 2 phosphate + UMP (EC 3.6.1.5; RXN-12199)
   no enzyme is linked to this step in the database

Genes (11): Pavir.4KG175600, Pavir.3NG180570, Pavir.3NG237700, Pavir.5NG284700, Pavir.5NG408280, Pavir.9KG009636, Pavir.3KG314000, Pavir.3KG512000, Pavir.7NG026868, Pavir.5KG429900, Pavir.5KG414400

Identifier: PWY-7177
Synonyms: pyrimidine nucleotides dephosphorylation
Pathway class: UTP and CTP Dephosphorylation
Evidence in the reference record: computational

Summary (from the reference record of this pathway):
The key enzyme of this pathway is apyrase (EC 3.6.1.5, apyrase). Apyrases are active against both di- and triphosphate nucleotides (NDPs and NTPs) and hydrolyze NTPs to nucleotide monophosphates (NMPs) in two distinct successive phosphate-releasing steps, with NDPs as intermediates. They are widely distributed in eukaryotic cells from yeast [PMID 10409709] to mammals [PMID 9556635], but similar enzymes have also been reported in bacteria [PMID 15576788]. They differ from ATPases, which specifically hydrolyze ATP, by hydrolyzing both ATP and ADP (although the relative rates of ATP and ADP hydrolysis differ depending on the species) [PMID 8611638]. Apyrases can be divided into ecto-apyrases, in which the catalytic domain is outside the cell [PMID 7721538], and endo-apyrases, with the catalytic site inside the cell [PMID 8611638]. Ecto-apyrases participate in neurotransmission, blood platelet aggregation, and pressure regulation. Endo-apyrases are involved in protein glycosylation and sugar level control and in regulation of membrane integrity. Apyrases are well studied in lower [PMID 8703025, 10409709, 12686557] and higher eukaryotes [PMID 9364474, 11985621, 15122917, 16752921], and less so in plants [PMID 8579614, 17434987]. They appear to be absent from bacteria and archaea. Apyrases are involved in many functions, and the pathway may be utilized in different capacities depending on specific cases. One case that has been studied involves protein and lipid glycosylation within the Golgi apparatus. NDP-sugars are synthesized in the cytosol and translocated into the Golgi lumen via specific membrane carriers. After transfer of sugar residues to proteins and lipids by galactosyltransferases, the resulting NDPs is likely hydrolyzed by the apyrases to NMPs. In this way, the NDPs, which are highly inhibitory to galactosyltransferases, do not accumulate in the lumen of the Golgi apparatus. The NMPs then exit the Golgi lumen by exchange with new cytosolic NDP-sugars via an anti-porter [PMID 9204706, 10409709].
